Organism: Oryza sativa ssp. japonica
Source: MapMan bin assignment (PLAZA 5.0)

Genes assigned to this bin (3):
- LOC4330732 (shikimate kinase 1, chloroplastic-like)
- LOC4326439 (probable inactive shikimate kinase like 1, chloroplastic)
- LOC4340547 (shikimate kinase 2, chloroplastic-like)

MapMan bin: Amino acid metabolism > biosynthesis > shikimate family > shikimate pathway > shikimate kinase
Identifier: 4.1.5.1.4
Parent bin: Amino acid metabolism > biosynthesis > shikimate family > shikimate pathway
